MapMan bin: Solute transport > carrier-mediated transport > ZIP family > metal cation transporter (IAR)
Species: Trifolium pratense
Database: MapMan bin assignment (PLAZA 5.0)
Identifier: 24.2.11.3
Parent bin: Solute transport > carrier-mediated transport > ZIP family

Genes assigned to this bin (1):
- TPR.G11925
